L-histidine biosynthesis in Methanohalophilus mahii DSM 5219

Class: Amino-acid biosynthesis. Proteins placed by automatic annotation (unreviewed entries).

Sub-pathway: L-histidine from 5-phospho-alpha-D-ribose 1-diphosphate
Step 1 of 9: ATP phosphoribosyltransferase (EC 2.4.2.17). Genes: hisG (Mmah_1637, D5E7J5)
  1-(5-phospho-beta-D-ribosyl)-ATP + diphosphate = 5-phospho-alpha-D-ribose 1-diphosphate + ATP [RHEA:18473]
Step 2 of 9: phosphoribosyl-ATP diphosphatase (EC 3.6.1.31). Genes: hisE (Mmah_1873, D5E880)
  1-(5-phospho-beta-D-ribosyl)-ATP + H2O = 1-(5-phospho-beta-D-ribosyl)-5'-AMP + diphosphate + H(+) [RHEA:22828]
Step 3 of 9: phosphoribosyl-AMP cyclohydrolase (EC 3.5.4.19). Genes: hisI (Mmah_1932, D5E8D9)
  1-(5-phospho-beta-D-ribosyl)-5'-AMP + H2O = 1-(5-phospho-beta-D-ribosyl)-5-[(5-phospho-beta-D-ribosylamino)methylideneamino]imidazole-4-carboxamide [RHEA:20049]
Step 4 of 9: 1-(5-phosphoribosyl)-5-[(5-phosphoribosylamino)methylideneamino]imidazole-4-carboxamide isomerase (EC 5.3.1.16). Genes: hisA (Mmah_1638, D5E7J6)
  1-(5-phospho-beta-D-ribosyl)-5-[(5-phospho-beta-D-ribosylamino)methylideneamino]imidazole-4-carboxamide = 5-[(5-phospho-1-deoxy-D-ribulos-1-ylimino)methylamino]-1-(5-phospho-beta-D-ribosyl)imidazole-4-carboxamide [RHEA:15469]
Step 5 of 9: imidazole glycerol-phosphate synthase (EC 4.3.2.10). Genes: hisF (Mmah_1897, D5E8A4)
  5-[(5-phospho-1-deoxy-D-ribulos-1-ylimino)methylamino]-1-(5-phospho-beta-D-ribosyl)imidazole-4-carboxamide + L-glutamine = D-erythro-1-(imidazol-4-yl)glycerol 3-phosphate + 5-amino-1-(5-phospho-beta-D-ribosyl)imidazole-4-carboxamide + L-glutamate + H(+) [RHEA:24793]
Step 5 of 9: imidazole glycerol-phosphate synthase (EC 4.3.2.10); glutaminase (EC 3.5.1.2). Genes: hisH (Mmah_1927, D5E8D4)
  5-[(5-phospho-1-deoxy-D-ribulos-1-ylimino)methylamino]-1-(5-phospho-beta-D-ribosyl)imidazole-4-carboxamide + L-glutamine = D-erythro-1-(imidazol-4-yl)glycerol 3-phosphate + 5-amino-1-(5-phospho-beta-D-ribosyl)imidazole-4-carboxamide + L-glutamate + H(+) [RHEA:24793]
  L-glutamine + H2O = L-glutamate + NH4(+) [RHEA:15889]
Step 6 of 9: imidazoleglycerol-phosphate dehydratase (EC 4.2.1.19). Genes: hisB (Mmah_1639, D5E7J7)
  D-erythro-1-(imidazol-4-yl)glycerol 3-phosphate = 3-(imidazol-4-yl)-2-oxopropyl phosphate + H2O [RHEA:11040]
Step 7 of 9: histidinol-phosphate transaminase (EC 2.6.1.9). Genes: hisC (Mmah_0442, D5E9X1)
  L-histidinol phosphate + 2-oxoglutarate = 3-(imidazol-4-yl)-2-oxopropyl phosphate + L-glutamate [RHEA:23744]
Step 9 of 9: histidinol dehydrogenase (EC 1.1.1.23). Genes: hisD (Mmah_0561, D5EA86)
  L-histidinol + 2 NAD(+) + H2O = L-histidine + 2 NADH + 3 H(+) [RHEA:20641]
